Propanoyl-CoA degradation in Canis lupus familiaris

Class: Metabolic intermediate metabolism. Proteins placed by automatic annotation (unreviewed entries).

Sub-pathway: succinyl-CoA from propanoyl-CoA
Step 1 of 3: propionyl-CoA carboxylase (EC 6.4.1.3). Genes: PCCA (A0A8I3PHP2)
  propanoyl-CoA + hydrogencarbonate + ATP = (S)-methylmalonyl-CoA + ADP + phosphate + H(+) [RHEA:23720]
  butanoyl-CoA + hydrogencarbonate + ATP = (2S)-ethylmalonyl-CoA + ADP + phosphate + H(+) [RHEA:59520]
